IMP biosynthesis via de novo pathway in Campylobacter gracilis RM3268

Class: Purine metabolism. Proteins placed by automatic annotation (unreviewed entries).

Sub-pathway: IMP from 5-formamido-1-(5-phospho-D-ribosyl)imidazole-4-carboxamide
Step 1 of 1: IMP cyclohydrolase (EC 3.5.4.10); phosphoribosylaminoimidazolecarboxamide formyltransferase (EC 2.1.2.3). Genes: purH (CAMGR0001_1920, C8PLB1)
  IMP + H2O = 5-formamido-1-(5-phospho-D-ribosyl)imidazole-4-carboxamide [RHEA:18445]
  (6R)-10-formyltetrahydrofolate + 5-amino-1-(5-phospho-beta-D-ribosyl)imidazole-4-carboxamide = 5-formamido-1-(5-phospho-D-ribosyl)imidazole-4-carboxamide + (6S)-5,6,7,8-tetrahydrofolate [RHEA:22192]

Sub-pathway: N(1)-(5-phospho-D-ribosyl)glycinamide from 5-phospho-alpha-D-ribose 1-diphosphate
Step 1 of 2: amidophosphoribosyltransferase (EC 2.4.2.14). Genes: purF (CAMGR0001_2725, C8PF84)
  5-phospho-beta-D-ribosylamine + L-glutamate + diphosphate = 5-phospho-alpha-D-ribose 1-diphosphate + L-glutamine + H2O [RHEA:14905]
Step 2 of 2: phosphoribosylamine--glycine ligase (EC 6.3.4.13). Genes: purD (CAMGR0001_0081, C8PIA0)
  5-phospho-beta-D-ribosylamine + glycine + ATP = N(1)-(5-phospho-beta-D-ribosyl)glycinamide + ADP + phosphate + H(+) [RHEA:17453]

Sub-pathway: N(2)-formyl-N(1)-(5-phospho-D-ribosyl)glycinamide from N(1)-(5-phospho-D-ribosyl)glycinamide (10-formyl THF route)
Step 1 of 1: phosphoribosylglycinamide formyltransferase 1 (EC 2.1.2.2). Genes: purN (CAMGR0001_0112, C8PID0)
  N(1)-(5-phospho-beta-D-ribosyl)glycinamide + (6R)-10-formyltetrahydrofolate = N(2)-formyl-N(1)-(5-phospho-beta-D-ribosyl)glycinamide + (6S)-5,6,7,8-tetrahydrofolate + H(+) [RHEA:15053]

Sub-pathway: 5-amino-1-(5-phospho-D-ribosyl)imidazole from N(2)-formyl-N(1)-(5-phospho-D-ribosyl)glycinamide
Step 1 of 2: phosphoribosylformylglycinamidine synthase (EC 6.3.5.3). Genes: purS (CAMGR0001_2340, C8PDZ0), purL (CAMGR0001_1929, C8PLC0)
  N(2)-formyl-N(1)-(5-phospho-beta-D-ribosyl)glycinamide + L-glutamine + ATP + H2O = 2-formamido-N(1)-(5-O-phospho-beta-D-ribosyl)acetamidine + L-glutamate + ADP + phosphate + H(+) [RHEA:17129]
Step 1 of 2: phosphoribosylformylglycinamidine synthase (EC 6.3.5.3); glutaminase (EC 3.5.1.2). Genes: purQ (CAMGR0001_2339, C8PDY9)
  N(2)-formyl-N(1)-(5-phospho-beta-D-ribosyl)glycinamide + L-glutamine + ATP + H2O = 2-formamido-N(1)-(5-O-phospho-beta-D-ribosyl)acetamidine + L-glutamate + ADP + phosphate + H(+) [RHEA:17129]
  L-glutamine + H2O = L-glutamate + NH4(+) [RHEA:15889]
Step 2 of 2: phosphoribosylformylglycinamidine cyclo-ligase (EC 6.3.3.1). Genes: purM (CAMGR0001_0662, C8PDV6)
  2-formamido-N(1)-(5-O-phospho-beta-D-ribosyl)acetamidine + ATP = 5-amino-1-(5-phospho-beta-D-ribosyl)imidazole + ADP + phosphate + H(+) [RHEA:23032]

Sub-pathway: 5-amino-1-(5-phospho-D-ribosyl)imidazole-4-carboxylate from 5-amino-1-(5-phospho-D-ribosyl)imidazole (N5-CAIR route)
Step 2 of 2: 5-(carboxyamino)imidazole ribonucleotide mutase (EC 5.4.99.18). Genes: purE (CAMGR0001_2872, C8PL81)
  5-carboxyamino-1-(5-phospho-D-ribosyl)imidazole + H(+) = 5-amino-1-(5-phospho-D-ribosyl)imidazole-4-carboxylate [RHEA:13193]

Sub-pathway: 5-amino-1-(5-phospho-D-ribosyl)imidazole-4-carboxamide from 5-amino-1-(5-phospho-D-ribosyl)imidazole-4-carboxylate
Step 1 of 2: phosphoribosylaminoimidazolesuccinocarboxamide synthase (EC 6.3.2.6). Genes: purC (CAMGR0001_2341, C8PDZ1)
  5-amino-1-(5-phospho-D-ribosyl)imidazole-4-carboxylate + L-aspartate + ATP = (2S)-2-[5-amino-1-(5-phospho-beta-D-ribosyl)imidazole-4-carboxamido]succinate + ADP + phosphate + 2 H(+) [RHEA:22628]
Step 2 of 2: adenylosuccinate lyase (EC 4.3.2.2). Genes: purB (CAMGR0001_0342, C8PKW9)
  (2S)-2-[5-amino-1-(5-phospho-beta-D-ribosyl)imidazole-4-carboxamido]succinate = 5-amino-1-(5-phospho-beta-D-ribosyl)imidazole-4-carboxamide + fumarate [RHEA:23920]
  N(6)-(1,2-dicarboxyethyl)-AMP = fumarate + AMP [RHEA:16853]
